Organism: Paraburkholderia pallida. Proteins placed by automatic annotation (unreviewed entries).

Sub-pathway: L-serine from 3-phospho-D-glycerate
Step 2 of 3: phosphoserine transaminase (EC 2.6.1.52). Genes: serC (E1956_07385, A0A4P7CS28), serC (E1956_16305, A0A4P7CX29)
  O-phospho-L-serine + 2-oxoglutarate = 3-phosphooxypyruvate + L-glutamate [RHEA:14329]
  4-(phosphooxy)-L-threonine + 2-oxoglutarate = (R)-3-hydroxy-2-oxo-4-phosphooxybutanoate + L-glutamate [RHEA:16573]
Step 3 of 3: phosphoserine phosphatase (EC 3.1.3.3). Genes: serB (E1956_10180, A0A4P7CR84)
  O-phospho-D-serine + H2O = D-serine + phosphate [RHEA:24873]
  O-phospho-L-serine + H2O = L-serine + phosphate [RHEA:21208]

Pathway: L-serine biosynthesis (amino-acid biosynthesis) in Paraburkholderia pallida.
